A KEGG organism pathway
Organism: Mucilaginibacter mali (Prokaryotes > Bacteria > Bacteroidota > Mucilaginibacter)
Projected from a reference pathway through KEGG orthologs, so not all of it need apply to this organism.

[Reaction sequence 1]
(1) Pyruvate => (S)-2-Acetolactate. (S)-2-Acetolactate + CO2 <=> 2 Pyruvate (R00226, EC 2.2.1.6). Catalysed by acetolactate synthase I/II/III large subunit: ilvB (HQ865_05185), HQ865_17525; acetolactate synthase I/III small subunit: ilvN (HQ865_05180), HQ865_23510.
(2) (S)-2-Acetolactate <=> 3-Hydroxy-3-methyl-2-oxobutanoic acid (R05071, EC 1.1.1.86). Catalysed by ketol-acid reductoisomerase: ilvC (HQ865_05175).
(3) 3-Hydroxy-3-methyl-2-oxobutanoic acid <=> (R)-2,3-Dihydroxy-3-methylbutanoate. (R)-2,3-Dihydroxy-3-methylbutanoate + NADP+ <=> 3-Hydroxy-3-methyl-2-oxobutanoic acid + NADPH + H+ (R04440, EC 1.1.1.86). Catalysed by ketol-acid reductoisomerase: ilvC.
  Alternative to steps 2-3: (S)-2-Acetolactate => (R)-2,3-Dihydroxy-3-methylbutanoate. (R)-2,3-Dihydroxy-3-methylbutanoate + NADP+ <=> (S)-2-Acetolactate + NADPH + H+ (R04439, EC 1.1.1.86). Catalysed by ketol-acid reductoisomerase: ilvC.
(4) (R)-2,3-Dihydroxy-3-methylbutanoate => 3-Methyl-2-oxobutanoic acid. (R)-2,3-Dihydroxy-3-methylbutanoate <=> 3-Methyl-2-oxobutanoic acid + H2O (R04441, EC 4.2.1.9). Catalysed by dihydroxy-acid dehydratase: ilvD (HQ865_05190).
(5) 3-Methyl-2-oxobutanoic acid => L-Valine. L-Valine + 2-Oxoglutarate <=> 3-Methyl-2-oxobutanoic acid + L-Glutamate (R01214, EC 2.6.1.42). Catalysed by branched-chain amino acid aminotransferase: HQ865_04990, HQ865_18300.
(6) New starting compound: 2-Oxobutanoate => (S)-2-Aceto-2-hydroxybutanoate. Pyruvate + 2-Oxobutanoate <=> (S)-2-Aceto-2-hydroxybutanoate + CO2 (R08648, EC 2.2.1.6). Catalysed by acetolactate synthase I/II/III large subunit: ilvB, HQ865_17525; acetolactate synthase I/III small subunit: ilvN, HQ865_23510.
(7) (S)-2-Aceto-2-hydroxybutanoate <=> (R)-3-Hydroxy-3-methyl-2-oxopentanoate (R05069, EC 1.1.1.86). Catalysed by ketol-acid reductoisomerase: ilvC.
(8) (R)-3-Hydroxy-3-methyl-2-oxopentanoate <=> (R)-2,3-Dihydroxy-3-methylpentanoate. (R)-2,3-Dihydroxy-3-methylpentanoate + NADP+ <=> (R)-3-Hydroxy-3-methyl-2-oxopentanoate + NADPH + H+ (R05068, EC 1.1.1.86). Catalysed by ketol-acid reductoisomerase: ilvC.
(9) (R)-2,3-Dihydroxy-3-methylpentanoate => (S)-3-Methyl-2-oxopentanoic acid. (R)-2,3-Dihydroxy-3-methylpentanoate <=> (S)-3-Methyl-2-oxopentanoic acid + H2O (R05070, EC 4.2.1.9). Catalysed by dihydroxy-acid dehydratase: ilvD.
(10) (S)-3-Methyl-2-oxopentanoic acid => L-Isoleucine. L-Isoleucine + 2-Oxoglutarate <=> (S)-3-Methyl-2-oxopentanoic acid + L-Glutamate (R02199, EC 2.6.1.42). Catalysed by branched-chain amino acid aminotransferase: HQ865_04990, HQ865_18300.

[Reaction sequence 2]
(1) 3-Methyl-2-oxobutanoic acid + Acetyl-CoA => alpha-Isopropylmalate. alpha-Isopropylmalate + CoA <=> Acetyl-CoA + 3-Methyl-2-oxobutanoic acid + H2O (R01213, EC 2.3.3.13). Catalysed by 2-isopropylmalate synthase: HQ865_05145.
(2) alpha-Isopropylmalate <=> (2R,3S)-3-Isopropylmalate. alpha-Isopropylmalate <=> 2-Isopropylmaleate + H2O (R03968, EC 4.2.1.33). Catalysed by 3-isopropylmalate/(R)-2-methylmalate dehydratase large subunit: leuC (HQ865_05170); 3-isopropylmalate/(R)-2-methylmalate dehydratase small subunit: leuD (HQ865_05160). Then: (2R,3S)-3-Isopropylmalate <=> 2-Isopropylmaleate + H2O (R04001, EC 4.2.1.33). Catalysed by 3-isopropylmalate/(R)-2-methylmalate dehydratase large subunit: leuC; 3-isopropylmalate/(R)-2-methylmalate dehydratase small subunit: leuD.
(3) (2R,3S)-3-Isopropylmalate => 4-Methyl-2-oxopentanoate. (2R,3S)-3-Isopropylmalate + NAD+ <=> (2S)-2-Isopropyl-3-oxosuccinate + NADH + H+ (R04426, EC 1.1.1.85). Catalysed by 3-isopropylmalate dehydrogenase: leuB (HQ865_05155). Then: 4-Methyl-2-oxopentanoate + CO2 <=> (2S)-2-Isopropyl-3-oxosuccinate (R01652). Non-enzymatic.

[Reaction sequence 3 (genes listed for only part of it)]
(1) Pyruvate => (R)-2-Methylmalate. Reaction R07399. No gene is listed for this step.
(2) (R)-2-Methylmalate => 2-Methylmaleate. (R)-2-Methylmalate <=> 2-Methylmaleate + H2O (R03896, EC 4.2.1.35). Catalysed by 3-isopropylmalate/(R)-2-methylmalate dehydratase large subunit: leuC; 3-isopropylmalate/(R)-2-methylmalate dehydratase small subunit: leuD.
(3) 2-Methylmaleate => D-erythro-3-Methylmalate. 2-Methylmaleate + H2O <=> D-erythro-3-Methylmalate (R03898, EC 4.2.1.35). Catalysed by 3-isopropylmalate/(R)-2-methylmalate dehydratase large subunit: leuC; 3-isopropylmalate/(R)-2-methylmalate dehydratase small subunit: leuD.
(4) D-erythro-3-Methylmalate => 2-Oxobutanoate. 2-Oxobutanoate + CO2 + NADH + H+ <=> D-erythro-3-Methylmalate + NAD+ (R00994, EC 1.1.1.85). Catalysed by 3-isopropylmalate dehydrogenase: leuB.

[Further reactions]
  L-Threonine => 2-Oxobutanoate. L-Threonine <=> 2-Oxobutanoate + Ammonia (R00996, EC 4.3.1.19). Catalysed by threonine dehydratase: ilvA (HQ865_05140).
  3-Methyl-2-oxobutanoic acid => L-Valine. L-Valine + H2O + NAD+ <=> 3-Methyl-2-oxobutanoic acid + Ammonia + NADH + H+ (R01434, EC 1.4.1.9). Catalysed by leucine dehydrogenase: HQ865_12660.
  (S)-3-Methyl-2-oxopentanoic acid => L-Isoleucine. L-Isoleucine + NAD+ + H2O <=> (S)-3-Methyl-2-oxopentanoic acid + Ammonia + NADH + H+ (R02196, EC 1.4.1.9). Catalysed by leucine dehydrogenase: HQ865_12660.
  L-Leucine <=> 4-Methyl-2-oxopentanoate. L-Leucine + H2O + NAD+ <=> 4-Methyl-2-oxopentanoate + Ammonia + NADH + H+ (R01088, EC 1.4.1.9). Catalysed by leucine dehydrogenase: HQ865_12660.
  L-Leucine <=> 4-Methyl-2-oxopentanoate. L-Leucine + 2-Oxoglutarate <=> 4-Methyl-2-oxopentanoate + L-Glutamate (R01090, EC 2.6.1.42). Catalysed by branched-chain amino acid aminotransferase: HQ865_04990, HQ865_18300.

This pathway is Valine, leucine and isoleucine biosynthesis - Mucilaginibacter mali.
KEGG pathway mmab00290
Class: Metabolism > Amino acid metabolism

[Modules complete in this genome]
  Valine/isoleucine biosynthesis, pyruvate => valine / 2-oxobutanoate => isoleucine (M00019)
  Isoleucine biosynthesis, threonine => 2-oxobutanoate => isoleucine (M00570)
  Leucine biosynthesis, 2-oxoisovalerate => 2-oxoisocaproate (M00432)
